Benzoate degradation - Flavobacterium pectinovorum
KEGG pathway fpec00362
Organism: Flavobacterium pectinovorum (Prokaryotes > Bacteria > Bacteroidota > Flavobacterium)
Genes are placed on KEGG's reference pathway by orthology. The organism may not use every step.
Class: Metabolism > Xenobiotics biodegradation and metabolism

## Reactions
  2-Hydroxymuconate <=> gamma-Oxalocrotonate (R03966, EC 5.3.2.6). Catalysed by 4-oxalocrotonate tautomerase: Q1W71_02795, pptA (Q1W71_05580).
  3-Oxoadipyl-CoA => Succinyl-CoA + Acetyl-CoA. Succinyl-CoA + Acetyl-CoA <=> CoA + 3-Oxoadipyl-CoA (R00829, EC 2.3.1.16). Catalysed by acetyl-CoA acyltransferase: Q1W71_09875.
  3-Hydroxypimeloyl-CoA => 3-Oxopimeloyl-CoA. 3-Hydroxypimeloyl-CoA + NAD+ <=> 3-Oxopimeloyl-CoA + NADH + H+ (R05305, EC 1.1.1.35). Catalysed by 3-hydroxyacyl-CoA dehydrogenase: Q1W71_09865.
  3-Oxopimeloyl-CoA => Glutaryl-CoA. 3-Oxopimeloyl-CoA + CoA <=> Glutaryl-CoA + Acetyl-CoA (R05586, EC 2.3.1.16). Catalysed by acetyl-CoA acyltransferase: Q1W71_09875.
  Glutaryl-CoA => Crotonoyl-CoA. Glutaryl-CoA + Electron-transferring flavoprotein <=> Crotonoyl-CoA + Reduced electron-transferring flavoprotein + CO2 (R02488, EC 1.3.8.6). Catalysed by glutaryl-CoA dehydrogenase: Q1W71_18680.
  (S)-3-Hydroxybutanoyl-CoA => Acetoacetyl-CoA. (S)-3-Hydroxybutanoyl-CoA + NADP+ <=> Acetoacetyl-CoA + NADPH + H+ (R01976, EC 1.1.1.157). Catalysed by 3-hydroxybutyryl-CoA dehydrogenase: Q1W71_01765.
  Acetoacetyl-CoA => Acetyl-CoA. 2 Acetyl-CoA <=> CoA + Acetoacetyl-CoA (R00238, EC 2.3.1.16, 2.3.1.9). Catalysed by acetyl-CoA C-acetyltransferase: Q1W71_02440, Q1W71_09165; acetyl-CoA acyltransferase: Q1W71_09875.
